Glutathione biosynthesis in Paenibacillus anaericanus

Class: Sulfur metabolism. Proteins placed by automatic annotation (unreviewed entries).

Sub-pathway: glutathione from L-cysteine and L-glutamate
Step 1 of 2: glutamate--cysteine ligase (EC 6.3.2.2); glutathione synthase (EC 6.3.2.3). Genes: gshB (EJP82_06580, A0A3S1BTV8)
  L-cysteine + L-glutamate + ATP = gamma-L-glutamyl-L-cysteine + ADP + phosphate + H(+) [RHEA:13285]
  gamma-L-glutamyl-L-cysteine + glycine + ATP = glutathione + ADP + phosphate + H(+) [RHEA:13557]
